Fatty acid biosynthesis in Rhodopirellula bahusiensis

Class: Lipid metabolism. Proteins placed by automatic annotation (unreviewed entries).

Member: beta-ketoacyl-[acyl-carrier-protein] synthase III (EC 2.3.1.180). Genes: fabH (CEE69_14725, A0A2G1W6I7)
  malonyl-[ACP] + acetyl-CoA + H(+) = 3-oxobutanoyl-[ACP] + CO2 + CoA [RHEA:12080]
Member: 3-oxoacyl-[acyl-carrier-protein] reductase (EC 1.1.1.100). Genes: fabG (CEE69_00585, A0A2G1WD10)
  a (3R)-hydroxyacyl-[ACP] + NADP(+) = a 3-oxoacyl-[ACP] + NADPH + H(+) [RHEA:17397]
Member: beta-ketoacyl-[acyl-carrier-protein] synthase I (EC 2.3.1.41); beta-ketoacyl-[acyl-carrier-protein] synthase II (EC 2.3.1.179). Genes: CEE69_07105 (A0A2G1WAA3), fabF (CEE69_00600, A0A2G1WD09)
  a fatty acyl-[ACP] + malonyl-[ACP] + H(+) = a 3-oxoacyl-[ACP] + holo-[ACP] + CO2 [RHEA:22836]
  (9Z)-hexadecenoyl-[ACP] + malonyl-[ACP] + H(+) = 3-oxo-(11Z)-octadecenoyl-[ACP] + holo-[ACP] + CO2 [RHEA:55040]
Other members. Genes: accB (CEE69_25725, A0A2G1W007), acpP (CEE69_07095, A0A2G1WA94), acpP (CEE69_00590, A0A2G1WD40)
